Organism: Chenopodium quinoa
Source: MapMan bin assignment (MapMan store resource 546)

Factor (2):
aur62024039-ra aur62040425-ra

MapMan bin: Plant reproduction > endosperm formation
Identifier: 28.5
Parent bin: Plant reproduction
Child terms with annotated genes: Plant reproduction > endosperm formation > endosperm formation factor (GLAUCE) (2)
